Galactose metabolism in Amedibacterium intestinale
Subsystem of 2583452.3 (emmamglass/ProbioticsAndWomensHealth), a genome-scale metabolic model of Amedibacterium intestinale. It holds 20 reactions and 32 genes.
The model file names no subsystems; reactions are grouped by the subsystem or pathway that their identifiers have in BiGG, VMH, KEGG or MetaCyc, so a group may be only a fragment of its pathway.
Identifiers like sfq:C7J90_06165 are KEGG genes, often of other species, which seem to stand in for this genome's matching genes.

- beta-Lactose + Protein N-pros-phosphohistidine ⇌ Lactose-6-phosphate + Protein histidine in the cytosol. Protein-N(pai)-phosphohistidine:sugar N(pai)-phosphotransferase (EC 2.7.1.69), encoded by sfq:C7J90_06165 or leq:BCB68_02660 or sll:SLITO_v1c06870 or lde:LDBND_1645 or slz:B5P37_02955 or str:Sterm_3457 or bql:LL3_01303 or eft:M395_00600 or leq:BCB68_02665 or ebm:SG0102_04410 or sagi:MSA_13680 or erm:EYR00_14535 or laca:LAC1533_0055 or cia:BEN51_10670 or spet:CEP67_04970.
- N-Acetyl-beta-D-galactosamine + Protein N-pros-phosphohistidine ⇌ N-Acetyl-D-galactosamine 6-phosphate + Protein histidine in the cytosol. Protein-N(pai)-phosphohistidine:N-Acetyl-D-galactosamine N(pai)-phosphotransferase (EC 2.7.1.69), encoded by aarg:Aargi30884_14290 or absi:A9CBEGH2_12860 or aarg:Aargi30884_14250 or aarg:Aargi30884_14270 or aarg:Aargi30884_14260.
- D-Chondrosamine + Protein N-pros-phosphohistidine ⇌ D-Galactosamine 6-phosphate + Protein histidine in the cytosol. Protein-N(Pai)-Phosphohistidine:D-Galactosamine N(Pai)-Phosphotransferase (EC 2.7.1.69), encoded by aarg:Aargi30884_14290 or absi:A9CBEGH2_12860 or aarg:Aargi30884_21180 or aarg:Aargi30884_21200 or absi:A9CBEGH2_19030 or aarg:Aargi30884_21190.
- H2O + D-Galactosamine 6-phosphate ⇌ NH3 + D-Tagatose 6-phosphate in the cytosol. rxn11877 (EC 5.3.1.-), encoded by aarg:Aargi30884_21150.
- D-Tagatose 6-phosphate + CTP ⇌ D-Tagatose 1,6-biphosphate + H+ + CDP in the cytosol. CTP:D-Tagatose 6-phosphate 1-phosphotransferase (EC 2.7.1.11), encoded by aarg:Aargi30884_02960.
- ITP + D-Tagatose 6-phosphate ⇌ H+ + IDP + D-Tagatose 1,6-biphosphate in the cytosol. ITP:D-Tagatose 6-phosphate 1-phosphotransferase (EC 2.7.1.11), encoded by aarg:Aargi30884_02960.
- UTP + D-Tagatose 6-phosphate ⇌ UDP + H+ + D-Tagatose 1,6-biphosphate in the cytosol. UTP:D-Tagatose 6-phosphate 1-phosphotransferase (EC 2.7.1.11), encoded by aarg:Aargi30884_02960.
- ATP + D-Tagatose 6-phosphate ⇌ ADP + H+ + D-Tagatose 1,6-biphosphate in the cytosol. ATP:D-tagatose-6-phosphate 1-phosphotransferase (EC 2.7.1.11, 2.7.1.144, 2.7.1.56), encoded by aarg:Aargi30884_02960.
- D-Tagatose 1,6-biphosphate ⇌ Glycerone-phosphate + Glyceraldehyde3-phosphate in the cytosol. D-Tagatose 1,6-Bisphosphate D-Glyceraldehyde-3-Phosphate-Lyase (Glycerone-Phosphate-Forming) (EC 4.1.2.40), encoded by aarg:Aargi30884_29550.
- UDP-glucose ⇌ UDP-galactose in the cytosol. 4-epimerase (EC 5.1.3.2), encoded by absi:A9CBEGH2_22290 or aarg:Aargi30884_24350.
- UDP-galactose ⇌ UDP-D-galacto-1,4-furanose in the cytosol. UDP-D-galactopyranose furanomutase (EC 5.4.99.9), encoded by aarg:Aargi30884_09990.
- Manninotriose + H2O ⇌ Galactose + Melibiose in the cytosol. Manninotriose Galactohydrolase (EC 3.2.1.22), encoded by taz:TREAZ_2577.
- Galactosylglycerol + H2O ⇌ Glycerol + Galactose in the cytosol. Galactosylglycerol Galactohydrolase (EC 3.2.1.22), encoded by taz:TREAZ_2577.
- Melibiitol + H2O ⇌ Sorbitol + Galactose in the cytosol. Melibiitol Galactohydrolase (EC 3.2.1.22), encoded by taz:TREAZ_2577.
- Epimelibiose + H2O ⇌ D-Mannose + Galactose in the cytosol. Epimelibiose Galactohydrolase (EC 3.2.1.22), encoded by taz:TREAZ_2577.
- Galactinol + H2O ⇌ Galactose + L-Inositol in the cytosol. 3-O-Alpha-D-Galactosyl-1D-Myo-Inositol Galactohydrolase (EC 3.2.1.22), encoded by taz:TREAZ_2577.
- Melibiose + H2O ⇌ alpha-D-Galactose + ALPHA-D-GLUCOSE in the cytosol. Melibiose Galactohydrolase (EC 3.2.1.22), encoded by taz:TREAZ_2577.
- Melitose + H2O ⇌ Sucrose + alpha-D-Galactose in the cytosol. R06070 (EC 3.2.1.-, 3.2.1.22), encoded by taz:TREAZ_2577.
- Sucrose + H2O ⇌ D-Fructose + ALPHA-D-GLUCOSE in the cytosol. Sucrose Alpha-Glucohydrolase (EC 3.2.1.10, 3.2.1.20, 3.2.1.26), encoded by arb:A9P82_00655.
- Stachyose + H2O ⇌ Melitose + alpha-D-Galactose in the cytosol. R03634 (EC 3.2.1.22), encoded by taz:TREAZ_2577.

Genes: sfq:C7J90_06165, leq:BCB68_02660, sll:SLITO_v1c06870, lde:LDBND_1645, slz:B5P37_02955, str:Sterm_3457, bql:LL3_01303, eft:M395_00600, leq:BCB68_02665, ebm:SG0102_04410, sagi:MSA_13680, erm:EYR00_14535, laca:LAC1533_0055, cia:BEN51_10670, spet:CEP67_04970, absi:A9CBEGH2_22290, aarg:Aargi30884_24350, aarg:Aargi30884_14290, absi:A9CBEGH2_12860, aarg:Aargi30884_14250, aarg:Aargi30884_14270, aarg:Aargi30884_14260, aarg:Aargi30884_21180, aarg:Aargi30884_21200, absi:A9CBEGH2_19030, aarg:Aargi30884_21190, arb:A9P82_00655, taz:TREAZ_2577, aarg:Aargi30884_09990, aarg:Aargi30884_02960, aarg:Aargi30884_21150, aarg:Aargi30884_29550